Peptidyl-diphthamide biosynthesis in Methanobrevibacter woesei

Class: Protein modification. Proteins placed by automatic annotation (unreviewed entries).

Member: diphthine synthase (EC 2.1.1.98). Genes: dphB (MBBWO_08400, A0A2U1S7M6)
  2-[(3S)-amino-3-carboxypropyl]-L-histidyl-[translation elongation factor 2] + 3 S-adenosyl-L-methionine = diphthine-[translation elongation factor 2] + 3 S-adenosyl-L-homocysteine + 3 H(+) [RHEA:36415]
Member: 2-(3-amino-3-carboxypropyl)histidine synthase (EC 2.5.1.108). Genes: MBBWO_14720 (A0A2U1S6B3)
  L-histidyl-[translation elongation factor 2] + S-adenosyl-L-methionine = 2-[(3S)-amino-3-carboxypropyl]-L-histidyl-[translation elongation factor 2] + S-methyl-5'-thioadenosine + H(+) [RHEA:36783]
